Ribosome biogenesis in eukaryotes - Actinomyces sp. Chiba101
KEGG pathway actc03008
Organism: Actinomyces sp. Chiba101 (Prokaryotes > Bacteria > Actinomycetota > Actinomyces)
Genes are placed on KEGG's reference pathway by orthology. The organism may not use every step.
Class: Genetic Information Processing > Translation

[Genes]
  CHIBA101_1553: ribonuclease 3 [K03685; EC 3.1.26.3]
  CHIBA101_1685: oligoribonuclease [K13288; EC 3.1.-.-]
